Pathway: Polyketide sugar unit biosynthesis - Gloeobacter kilaueensis
KEGG pathway glj00523
Organism: Gloeobacter kilaueensis (Prokaryotes > Bacteria > Cyanobacteriota > Gloeobacter)
Derived from the reference map by orthology, which does not show that the pathway is active here.
Class: Metabolism > Metabolism of terpenoids and polyketides

## dTDP-L-Rha biosynthesis, Glc-1P => dTDP-L-Rha (module M00793, complete in this genome)
(1) D-Glucose 1-phosphate => dTDP-glucose. dTTP + D-Glucose 1-phosphate <=> Diphosphate + dTDP-glucose (R02328, EC 2.7.7.24). Catalysed by glucose-1-phosphate thymidylyltransferase: rfbA (GKIL_3151).
(2) dTDP-glucose => dTDP-4-oxo-6-deoxy-D-glucose. dTDP-glucose <=> dTDP-4-oxo-6-deoxy-D-glucose + H2O (R06513, EC 4.2.1.46). Catalysed by dTDP-glucose 4,6-dehydratase: rfbB (GKIL_3153).
(3) dTDP-4-oxo-6-deoxy-D-glucose <=> dTDP-4-dehydro-beta-L-rhamnose (R06514, EC 5.1.3.13). Catalysed by dTDP-4-dehydrorhamnose 3,5-epimerase: rfbC (GKIL_0449).
(4) dTDP-4-dehydro-beta-L-rhamnose => dTDP-L-rhamnose. dTDP-L-rhamnose + NADP+ <=> dTDP-4-dehydro-beta-L-rhamnose + NADPH + H+ (R02777, EC 1.1.1.133). Catalysed by dTDP-4-dehydrorhamnose reductase: rfbD (GKIL_3154), rfbD (GKIL_4436).

## Compounds on the reference map, across all species
D-Glucose 1-phosphate; dTDP-4-dehydro-beta-L-rhamnose; dTDP-glucose; dTDP-6-deoxy-beta-L-talose; dTDP-L-rhamnose; dTDP-4-amino-4,6-dideoxy-D-glucose; dTDP-D-glucuronate; dTDP-3,4-dioxo-2,6-dideoxy-D-glucose; dTDP-D-fucose; dTDP-4-dimethylamino-4,6-dideoxy-5-C-methyl-D-allose; dTDP-4-oxo-5-C-methyl-L-rhamnose; dTDP-4-amino-4,6-dideoxy-5-C-methyl-D-allose; dTDP-4-oxo-6-deoxy-D-glucose; dTDP-3-oxo-6-deoxy-D-glucose; dTDP-3-oxo-4,6-dideoxy-D-glucose; dTDP-3-amino-3,4,6-trideoxy-D-glucose; dTDP-D-desosamine; dTDP-6-deoxy-D-allose; dTDP-3-methyl-4-oxo-2,6-dideoxy-L-allose; dTDP-L-mycarose; Maltol; dTDP-L-megosamine; dTDP-L-olivose; dTDP-L-oleandrose; dTDP-4-oxo-2,6-dideoxy-D-glucose; dTDP-3-amino-3,6-dideoxy-D-glucose; dTDP-4-oxo-6-deoxy-D-allose; dTDP-4-oxo-2,6-dideoxy-L-mannose; dTDP-4-oxo-2,6-dideoxy-D-allose; dTDP-D-mycaminose; dTDP-3-amino-2,3,6-trideoxy-4-keto-D-glucose; dTDP-5-dimethyl-L-lyxose; dTDP-3-oxo-2,6-dideoxy-D-glucose; dTDP-2,6-dideoxy-D-kanosamine; dTDP-D-angolosamine; dTDP-4-oxo-2,3,6-trideoxy-D-glucose; dTDP-4-amino-2,3,4,6-tetradeoxy-D-glucose; dTDP-D-forosamine; dTDP-3-methyl-4-oxo-2,6-dideoxy-D-glucose; dTDP-3-amino-3,6-dideoxy-alpha-D-galactopyranose; dTDP-3-dimethylamino-3,6-dideoxy-alpha-D-galactopyranose; dTDP-3-dehydro-6-deoxy-alpha-D-galactopyranose; dTDP-3-acetamido-3,6-dideoxy-alpha-D-galactopyranose; dTDP-alpha-D-fucofuranose; dTDP-3-O-methyl-4-oxo-2,6-dideoxy-L-mannose; dTDP-3-N,N-dimethylamino-2,3,6-trideoxy-4-keto-D-glucose; dTDP-3-N,N-dimethylamino-4-oxo-2,3,6-trideoxy-L-allose; dTDP-4-hydroxyamino-4,6-dideoxy-alpha-D-glucose; dTDP-4-deoxy-4-thio-alpha-D-digitoxose; dTDP-3-O-methyl-beta-L-rhamnose; dTDP-4-oxo-alpha-D-xylose; dTDP-4-oxo-2-deoxy-alpha-D-pentos-2-ene; dTDP-4-oxo-2-deoxy-beta-L-xylose; dTDP-4-amino-2,4-dideoxy-beta-L-xylose; dTDP-4-methylamino-2,4-dideoxy-beta-L-xylose; dTDP-4-ethylamino-3-O-methyl-2,4-dideoxy-L-threo-pentopyranose; dTDP-3-methyl-4-oxo-alpha-D-ribopyranose; dTDP-madurosamine

## Modules complete in this genome
* dTDP-L-Rha biosynthesis, Glc-1P => dTDP-L-Rha (M00793)

## Related pathways
* Novobiocin biosynthesis; Amino sugar and nucleotide sugar metabolism; Streptomycin biosynthesis
